# Carubv10027688m.g targets (part 1 of 5)

Organism: Capsella rubella
Source: PlantRegMap
Method: promoter scan with the factor's binding motif, no further support

Genes with the motif in their promoter (6612):
Carubv10000017m.g, Carubv10000020m.g, Carubv10000021m.g, Carubv10000022m.g, Carubv10000025m.g, Carubv10000026m.g, Carubv10000028m.g, Carubv10000038m.g, Carubv10000040m.g, Carubv10000043m.g, Carubv10000046m.g, Carubv10000047m.g, Carubv10000056m.g, Carubv10000059m.g, Carubv10000065m.g, Carubv10000066m.g, Carubv10000072m.g, Carubv10000079m.g, Carubv10000080m.g, Carubv10000085m.g, Carubv10000089m.g, Carubv10000091m.g, Carubv10000094m.g, Carubv10000095m.g, Carubv10000096m.g,
Carubv10000097m.g, Carubv10000099m.g, Carubv10000105m.g, Carubv10000107m.g, Carubv10000115m.g, Carubv10000120m.g, Carubv10000122m.g, Carubv10000123m.g, Carubv10000134m.g, Carubv10000138m.g, Carubv10000139m.g, Carubv10000146m.g, Carubv10000154m.g, Carubv10000155m.g, Carubv10000160m.g, Carubv10000164m.g, Carubv10000168m.g, Carubv10000172m.g, Carubv10000177m.g, Carubv10000179m.g, Carubv10000186m.g, Carubv10000188m.g, Carubv10000191m.g, Carubv10000197m.g, Carubv10000200m.g,
Carubv10000211m.g, Carubv10000217m.g, Carubv10000220m.g, Carubv10000221m.g, Carubv10000224m.g, Carubv10000230m.g, Carubv10000233m.g, Carubv10000234m.g, Carubv10000237m.g, Carubv10000247m.g, Carubv10000254m.g, Carubv10000256m.g, Carubv10000257m.g, Carubv10000261m.g, Carubv10000279m.g, Carubv10000282m.g, Carubv10000287m.g, Carubv10000289m.g, Carubv10000297m.g, Carubv10000298m.g, Carubv10000299m.g, Carubv10000300m.g, Carubv10000301m.g, Carubv10000302m.g, Carubv10000306m.g,
Carubv10000307m.g, Carubv10000311m.g, Carubv10000318m.g, Carubv10000329m.g, Carubv10000339m.g, Carubv10000341m.g, Carubv10000342m.g, Carubv10000344m.g, Carubv10000349m.g, Carubv10000351m.g, Carubv10000352m.g, Carubv10000353m.g, Carubv10000356m.g, Carubv10000361m.g, Carubv10000367m.g, Carubv10000368m.g, Carubv10000370m.g, Carubv10000372m.g, Carubv10000375m.g, Carubv10000379m.g, Carubv10000380m.g, Carubv10000389m.g, Carubv10000391m.g, Carubv10000397m.g, Carubv10000400m.g,
Carubv10000414m.g, Carubv10000415m.g, Carubv10000416m.g, Carubv10000418m.g, Carubv10000438m.g, Carubv10000442m.g, Carubv10000446m.g, Carubv10000457m.g, Carubv10000460m.g, Carubv10000464m.g, Carubv10000466m.g, Carubv10000469m.g, Carubv10000472m.g, Carubv10000478m.g, Carubv10000481m.g, Carubv10000482m.g, Carubv10000484m.g, Carubv10000485m.g, Carubv10000486m.g, Carubv10000488m.g, Carubv10000490m.g, Carubv10000503m.g, Carubv10000505m.g, Carubv10000509m.g, Carubv10000511m.g,
Carubv10000513m.g, Carubv10000520m.g, Carubv10000522m.g, Carubv10000523m.g, Carubv10000524m.g, Carubv10000530m.g, Carubv10000532m.g, Carubv10000538m.g, Carubv10000541m.g, Carubv10000544m.g, Carubv10000547m.g, Carubv10000548m.g, Carubv10000549m.g, Carubv10000551m.g, Carubv10000560m.g, Carubv10000563m.g, Carubv10000566m.g, Carubv10000569m.g, Carubv10000573m.g, Carubv10000575m.g, Carubv10000580m.g, Carubv10000581m.g, Carubv10000583m.g, Carubv10000586m.g, Carubv10000590m.g,
Carubv10000597m.g, Carubv10000598m.g, Carubv10000601m.g, Carubv10000604m.g, Carubv10000605m.g, Carubv10000607m.g, Carubv10000609m.g, Carubv10000611m.g, Carubv10000612m.g, Carubv10000614m.g, Carubv10000615m.g, Carubv10000620m.g, Carubv10000621m.g, Carubv10000622m.g, Carubv10000624m.g, Carubv10000634m.g, Carubv10000640m.g, Carubv10000643m.g, Carubv10000654m.g, Carubv10000657m.g, Carubv10000659m.g, Carubv10000660m.g, Carubv10000661m.g, Carubv10000672m.g, Carubv10000674m.g,
Carubv10000680m.g, Carubv10000683m.g, Carubv10000685m.g, Carubv10000686m.g, Carubv10000688m.g, Carubv10000690m.g, Carubv10000693m.g, Carubv10000695m.g, Carubv10000697m.g, Carubv10000699m.g, Carubv10000700m.g, Carubv10000703m.g, Carubv10000704m.g, Carubv10000705m.g, Carubv10000715m.g, Carubv10000716m.g, Carubv10000717m.g, Carubv10000725m.g, Carubv10000726m.g, Carubv10000731m.g, Carubv10000732m.g, Carubv10000735m.g, Carubv10000736m.g, Carubv10000741m.g, Carubv10000743m.g,
Carubv10000745m.g, Carubv10000750m.g, Carubv10000752m.g, Carubv10000758m.g, Carubv10000764m.g, Carubv10000774m.g, Carubv10000778m.g, Carubv10000783m.g, Carubv10000785m.g, Carubv10000789m.g, Carubv10000790m.g, Carubv10000792m.g, Carubv10000796m.g, Carubv10000799m.g, Carubv10000808m.g, Carubv10000814m.g, Carubv10000822m.g, Carubv10000827m.g, Carubv10000828m.g, Carubv10000836m.g, Carubv10000837m.g, Carubv10000839m.g, Carubv10000841m.g, Carubv10000844m.g, Carubv10000845m.g,
Carubv10000846m.g, Carubv10000855m.g, Carubv10000861m.g, Carubv10000862m.g, Carubv10000868m.g, Carubv10000872m.g, Carubv10000873m.g, Carubv10000876m.g, Carubv10000880m.g, Carubv10000884m.g, Carubv10000885m.g, Carubv10000886m.g, Carubv10000889m.g, Carubv10000893m.g, Carubv10000897m.g, Carubv10000906m.g, Carubv10000908m.g, Carubv10000916m.g, Carubv10000921m.g, Carubv10000928m.g, Carubv10000929m.g, Carubv10000932m.g, Carubv10000954m.g, Carubv10000955m.g, Carubv10000956m.g,
Carubv10000959m.g, Carubv10000960m.g, Carubv10000963m.g, Carubv10000965m.g, Carubv10000966m.g, Carubv10000974m.g, Carubv10000978m.g, Carubv10000984m.g, Carubv10000988m.g, Carubv10000996m.g, Carubv10000998m.g, Carubv10001003m.g, Carubv10001006m.g, Carubv10001008m.g, Carubv10001013m.g, Carubv10001020m.g, Carubv10001026m.g, Carubv10001030m.g, Carubv10001034m.g, Carubv10001041m.g, Carubv10001042m.g, Carubv10001043m.g, Carubv10001048m.g, Carubv10001054m.g, Carubv10001055m.g,
Carubv10001061m.g, Carubv10001069m.g, Carubv10001076m.g, Carubv10001077m.g, Carubv10001078m.g, Carubv10001097m.g, Carubv10001101m.g, Carubv10001110m.g, Carubv10001122m.g, Carubv10001126m.g, Carubv10001128m.g, Carubv10001130m.g, Carubv10001133m.g, Carubv10001138m.g, Carubv10001139m.g, Carubv10001142m.g, Carubv10001144m.g, Carubv10001145m.g, Carubv10001150m.g, Carubv10001154m.g, Carubv10001157m.g, Carubv10001158m.g, Carubv10001161m.g, Carubv10001164m.g, Carubv10001168m.g,
Carubv10001170m.g, Carubv10001175m.g, Carubv10001180m.g, Carubv10001184m.g, Carubv10001186m.g, Carubv10001188m.g, Carubv10001197m.g, Carubv10001201m.g, Carubv10001202m.g, Carubv10001204m.g, Carubv10001207m.g, Carubv10001209m.g, Carubv10001210m.g, Carubv10001217m.g, Carubv10001219m.g, Carubv10001223m.g, Carubv10001224m.g, Carubv10001240m.g, Carubv10001246m.g, Carubv10001247m.g, Carubv10001250m.g, Carubv10001251m.g, Carubv10001253m.g, Carubv10001257m.g, Carubv10001260m.g,
Carubv10001261m.g, Carubv10001264m.g, Carubv10001270m.g, Carubv10001271m.g, Carubv10001274m.g, Carubv10001280m.g, Carubv10001281m.g, Carubv10001288m.g, Carubv10001290m.g, Carubv10001291m.g, Carubv10001292m.g, Carubv10001298m.g, Carubv10001304m.g, Carubv10001307m.g, Carubv10001308m.g, Carubv10001315m.g, Carubv10001321m.g, Carubv10001324m.g, Carubv10001326m.g, Carubv10001331m.g, Carubv10001336m.g, Carubv10001338m.g, Carubv10001340m.g, Carubv10001348m.g, Carubv10001352m.g,
Carubv10001353m.g, Carubv10001354m.g, Carubv10001357m.g, Carubv10001358m.g, Carubv10001359m.g, Carubv10001364m.g, Carubv10001372m.g, Carubv10001373m.g, Carubv10001377m.g, Carubv10001392m.g, Carubv10001393m.g, Carubv10001394m.g, Carubv10001403m.g, Carubv10001406m.g, Carubv10001410m.g, Carubv10001418m.g, Carubv10001421m.g, Carubv10001422m.g, Carubv10001427m.g, Carubv10001438m.g, Carubv10001446m.g, Carubv10001450m.g, Carubv10001452m.g, Carubv10001454m.g, Carubv10001456m.g,
Carubv10001462m.g, Carubv10001466m.g, Carubv10001467m.g, Carubv10001479m.g, Carubv10001483m.g, Carubv10001502m.g, Carubv10001504m.g, Carubv10001512m.g, Carubv10001513m.g, Carubv10001515m.g, Carubv10001516m.g, Carubv10001518m.g, Carubv10001520m.g, Carubv10001525m.g, Carubv10001530m.g, Carubv10001531m.g, Carubv10001535m.g, Carubv10001536m.g, Carubv10001538m.g, Carubv10001539m.g, Carubv10001543m.g, Carubv10001546m.g, Carubv10001556m.g, Carubv10001560m.g, Carubv10001569m.g,
Carubv10001570m.g, Carubv10001573m.g, Carubv10001580m.g, Carubv10001582m.g, Carubv10001583m.g, Carubv10001585m.g, Carubv10001591m.g, Carubv10001596m.g, Carubv10001604m.g, Carubv10001611m.g, Carubv10001612m.g, Carubv10001618m.g, Carubv10001622m.g, Carubv10001624m.g, Carubv10001632m.g, Carubv10001635m.g, Carubv10001636m.g, Carubv10001643m.g, Carubv10001645m.g, Carubv10001652m.g, Carubv10001653m.g, Carubv10001655m.g, Carubv10001662m.g, Carubv10001663m.g, Carubv10001665m.g,
Carubv10001678m.g, Carubv10001680m.g, Carubv10001682m.g, Carubv10001685m.g, Carubv10001688m.g, Carubv10001689m.g, Carubv10001690m.g, Carubv10001699m.g, Carubv10001703m.g, Carubv10001712m.g, Carubv10001715m.g, Carubv10001717m.g, Carubv10001719m.g, Carubv10001720m.g, Carubv10001725m.g, Carubv10001729m.g, Carubv10001741m.g, Carubv10001749m.g, Carubv10001754m.g, Carubv10001764m.g, Carubv10001767m.g, Carubv10001770m.g, Carubv10001771m.g, Carubv10001785m.g, Carubv10001786m.g,
Carubv10001788m.g, Carubv10001809m.g, Carubv10001811m.g, Carubv10001813m.g, Carubv10001824m.g, Carubv10001829m.g, Carubv10001830m.g, Carubv10001835m.g, Carubv10001836m.g, Carubv10001840m.g, Carubv10001842m.g, Carubv10001852m.g, Carubv10001854m.g, Carubv10001856m.g, Carubv10001858m.g, Carubv10001859m.g, Carubv10001860m.g, Carubv10001862m.g, Carubv10001865m.g, Carubv10001866m.g, Carubv10001870m.g, Carubv10001885m.g, Carubv10001887m.g, Carubv10001889m.g, Carubv10001891m.g,
Carubv10001894m.g, Carubv10001895m.g, Carubv10001901m.g, Carubv10001902m.g, Carubv10001903m.g, Carubv10001904m.g, Carubv10001907m.g, Carubv10001908m.g, Carubv10001910m.g, Carubv10001914m.g, Carubv10001918m.g, Carubv10001920m.g, Carubv10001921m.g, Carubv10001922m.g, Carubv10001926m.g, Carubv10001927m.g, Carubv10001928m.g, Carubv10001934m.g, Carubv10001935m.g, Carubv10001936m.g, Carubv10001948m.g, Carubv10001949m.g, Carubv10001951m.g, Carubv10001956m.g, Carubv10001957m.g,
Carubv10001959m.g, Carubv10001963m.g, Carubv10001974m.g, Carubv10001975m.g, Carubv10001981m.g, Carubv10001987m.g, Carubv10001989m.g, Carubv10001993m.g, Carubv10001995m.g, Carubv10001996m.g, Carubv10002004m.g, Carubv10002008m.g, Carubv10002009m.g, Carubv10002015m.g, Carubv10002020m.g, Carubv10002025m.g, Carubv10002029m.g, Carubv10002037m.g, Carubv10002040m.g, Carubv10002045m.g, Carubv10002047m.g, Carubv10002052m.g, Carubv10002061m.g, Carubv10002062m.g, Carubv10002064m.g,
Carubv10002069m.g, Carubv10002078m.g, Carubv10002084m.g, Carubv10002088m.g, Carubv10002094m.g, Carubv10002097m.g, Carubv10002098m.g, Carubv10002106m.g, Carubv10002109m.g, Carubv10002114m.g, Carubv10002115m.g, Carubv10002118m.g, Carubv10002121m.g, Carubv10002126m.g, Carubv10002128m.g, Carubv10002130m.g, Carubv10002131m.g, Carubv10002133m.g, Carubv10002143m.g, Carubv10002144m.g, Carubv10002147m.g, Carubv10002148m.g, Carubv10002158m.g, Carubv10002161m.g, Carubv10002163m.g,
Carubv10002167m.g, Carubv10002171m.g, Carubv10002177m.g, Carubv10002178m.g, Carubv10002186m.g, Carubv10002187m.g, Carubv10002192m.g, Carubv10002195m.g, Carubv10002197m.g, Carubv10002198m.g, Carubv10002199m.g, Carubv10002203m.g, Carubv10002216m.g, Carubv10002227m.g, Carubv10002233m.g, Carubv10002236m.g, Carubv10002237m.g, Carubv10002244m.g, Carubv10002250m.g, Carubv10002253m.g, Carubv10002255m.g, Carubv10002258m.g, Carubv10002269m.g, Carubv10002270m.g, Carubv10002273m.g,
Carubv10002288m.g, Carubv10002302m.g, Carubv10002308m.g, Carubv10002313m.g, Carubv10002316m.g, Carubv10002320m.g, Carubv10002330m.g, Carubv10002331m.g, Carubv10002334m.g, Carubv10002338m.g, Carubv10002347m.g, Carubv10002356m.g, Carubv10002360m.g, Carubv10002367m.g, Carubv10002371m.g, Carubv10002378m.g, Carubv10002387m.g, Carubv10002389m.g, Carubv10002394m.g, Carubv10002395m.g, Carubv10002411m.g, Carubv10002417m.g, Carubv10002418m.g, Carubv10002419m.g, Carubv10002423m.g,
Carubv10002436m.g, Carubv10002437m.g, Carubv10002439m.g, Carubv10002446m.g, Carubv10002457m.g, Carubv10002461m.g, Carubv10002475m.g, Carubv10002477m.g, Carubv10002480m.g, Carubv10002489m.g, Carubv10002491m.g, Carubv10002501m.g, Carubv10002515m.g, Carubv10002521m.g, Carubv10002527m.g, Carubv10002529m.g, Carubv10002534m.g, Carubv10002537m.g, Carubv10002546m.g, Carubv10002549m.g, Carubv10002555m.g, Carubv10002570m.g, Carubv10002577m.g, Carubv10002580m.g, Carubv10002586m.g,
Carubv10002596m.g, Carubv10002600m.g, Carubv10002601m.g, Carubv10002611m.g, Carubv10002615m.g, Carubv10002618m.g, Carubv10002623m.g, Carubv10002626m.g, Carubv10002629m.g, Carubv10002637m.g, Carubv10002638m.g, Carubv10002640m.g, Carubv10002643m.g, Carubv10002650m.g, Carubv10002652m.g, Carubv10002659m.g, Carubv10002660m.g, Carubv10002666m.g, Carubv10002669m.g, Carubv10002675m.g, Carubv10002678m.g, Carubv10002682m.g, Carubv10002683m.g, Carubv10002707m.g, Carubv10002712m.g,
Carubv10002729m.g, Carubv10002730m.g, Carubv10002733m.g, Carubv10002743m.g, Carubv10002754m.g, Carubv10002758m.g, Carubv10002760m.g, Carubv10002761m.g, Carubv10002763m.g, Carubv10002765m.g, Carubv10002767m.g, Carubv10002768m.g, Carubv10002770m.g, Carubv10002775m.g, Carubv10002776m.g, Carubv10002785m.g, Carubv10002787m.g, Carubv10002793m.g, Carubv10002804m.g, Carubv10002808m.g, Carubv10002817m.g, Carubv10002820m.g, Carubv10002821m.g, Carubv10002823m.g, Carubv10002833m.g,
Carubv10002844m.g, Carubv10002846m.g, Carubv10002850m.g, Carubv10002851m.g, Carubv10002857m.g, Carubv10002858m.g, Carubv10002862m.g, Carubv10002865m.g, Carubv10002866m.g, Carubv10002867m.g, Carubv10002891m.g, Carubv10002896m.g, Carubv10002900m.g, Carubv10002905m.g, Carubv10002924m.g, Carubv10002932m.g, Carubv10002936m.g, Carubv10002939m.g, Carubv10002947m.g, Carubv10002949m.g, Carubv10002951m.g, Carubv10002953m.g, Carubv10002964m.g, Carubv10002978m.g, Carubv10002982m.g,
Carubv10002985m.g, Carubv10002986m.g, Carubv10002991m.g, Carubv10002994m.g, Carubv10003003m.g, Carubv10003011m.g, Carubv10003013m.g, Carubv10003016m.g, Carubv10003017m.g, Carubv10003024m.g, Carubv10003030m.g, Carubv10003033m.g, Carubv10003042m.g, Carubv10003045m.g, Carubv10003061m.g, Carubv10003062m.g, Carubv10003071m.g, Carubv10003077m.g, Carubv10003078m.g, Carubv10003083m.g, Carubv10003086m.g, Carubv10003107m.g, Carubv10003113m.g, Carubv10003115m.g, Carubv10003117m.g,
Carubv10003118m.g, Carubv10003119m.g, Carubv10003122m.g, Carubv10003125m.g, Carubv10003140m.g, Carubv10003148m.g, Carubv10003153m.g, Carubv10003157m.g, Carubv10003163m.g, Carubv10003164m.g, Carubv10003169m.g, Carubv10003181m.g, Carubv10003183m.g, Carubv10003184m.g, Carubv10003185m.g, Carubv10003193m.g, Carubv10003200m.g, Carubv10003205m.g, Carubv10003212m.g, Carubv10003217m.g, Carubv10003223m.g, Carubv10003231m.g, Carubv10003233m.g, Carubv10003238m.g, Carubv10003239m.g,
Carubv10003246m.g, Carubv10003252m.g, Carubv10003253m.g, Carubv10003254m.g, Carubv10003255m.g, Carubv10003257m.g, Carubv10003258m.g, Carubv10003272m.g, Carubv10003280m.g, Carubv10003285m.g, Carubv10003308m.g, Carubv10003312m.g, Carubv10003317m.g, Carubv10003318m.g, Carubv10003319m.g, Carubv10003320m.g, Carubv10003323m.g, Carubv10003327m.g, Carubv10003332m.g, Carubv10003342m.g, Carubv10003345m.g, Carubv10003347m.g, Carubv10003348m.g, Carubv10003350m.g, Carubv10003359m.g,
Carubv10003362m.g, Carubv10003363m.g, Carubv10003368m.g, Carubv10003370m.g, Carubv10003372m.g, Carubv10003375m.g, Carubv10003376m.g, Carubv10003387m.g, Carubv10003392m.g, Carubv10003400m.g, Carubv10003406m.g, Carubv10003408m.g, Carubv10003412m.g, Carubv10003415m.g, Carubv10003418m.g, Carubv10003421m.g, Carubv10003429m.g, Carubv10003431m.g, Carubv10003436m.g, Carubv10003439m.g, Carubv10003440m.g, Carubv10003448m.g, Carubv10003455m.g, Carubv10003459m.g, Carubv10003460m.g,
Carubv10003464m.g, Carubv10003471m.g, Carubv10003474m.g, Carubv10003475m.g, Carubv10003478m.g, Carubv10003479m.g, Carubv10003481m.g, Carubv10003482m.g, Carubv10003483m.g, Carubv10003486m.g, Carubv10003489m.g, Carubv10003495m.g, Carubv10003497m.g, Carubv10003498m.g, Carubv10003499m.g, Carubv10003501m.g, Carubv10003502m.g, Carubv10003509m.g, Carubv10003511m.g, Carubv10003515m.g, Carubv10003519m.g, Carubv10003520m.g, Carubv10003525m.g, Carubv10003529m.g, Carubv10003537m.g,
Carubv10003538m.g, Carubv10003540m.g, Carubv10003547m.g, Carubv10003555m.g, Carubv10003558m.g, Carubv10003559m.g, Carubv10003562m.g, Carubv10003564m.g, Carubv10003569m.g, Carubv10003578m.g, Carubv10003581m.g, Carubv10003583m.g, Carubv10003584m.g, Carubv10003586m.g, Carubv10003589m.g, Carubv10003592m.g, Carubv10003599m.g, Carubv10003603m.g, Carubv10003612m.g, Carubv10003620m.g, Carubv10003621m.g, Carubv10003623m.g, Carubv10003627m.g, Carubv10003634m.g, Carubv10003635m.g,
Carubv10003637m.g, Carubv10003640m.g, Carubv10003648m.g, Carubv10003651m.g, Carubv10003657m.g, Carubv10003659m.g, Carubv10003661m.g, Carubv10003691m.g, Carubv10003694m.g, Carubv10003702m.g, Carubv10003704m.g, Carubv10003705m.g, Carubv10003706m.g, Carubv10003707m.g, Carubv10003716m.g, Carubv10003717m.g, Carubv10003728m.g, Carubv10003730m.g, Carubv10003732m.g, Carubv10003738m.g, Carubv10003741m.g, Carubv10003744m.g, Carubv10003749m.g, Carubv10003750m.g, Carubv10003752m.g,
Carubv10003757m.g, Carubv10003762m.g, Carubv10003765m.g, Carubv10003766m.g, Carubv10003767m.g, Carubv10003773m.g, Carubv10003776m.g, Carubv10003785m.g, Carubv10003789m.g, Carubv10003811m.g, Carubv10003813m.g, Carubv10003816m.g, Carubv10003818m.g, Carubv10003831m.g, Carubv10003832m.g, Carubv10003834m.g, Carubv10003844m.g, Carubv10003845m.g, Carubv10003847m.g, Carubv10003851m.g, Carubv10003856m.g, Carubv10003857m.g, Carubv10003861m.g, Carubv10003862m.g, Carubv10003866m.g,
Carubv10003869m.g, Carubv10003887m.g, Carubv10003898m.g, Carubv10003902m.g, Carubv10003907m.g, Carubv10003918m.g, Carubv10003935m.g, Carubv10003937m.g, Carubv10003971m.g, Carubv10003974m.g, Carubv10003975m.g, Carubv10003977m.g, Carubv10003980m.g, Carubv10003988m.g, Carubv10003989m.g, Carubv10003992m.g, Carubv10003998m.g, Carubv10003999m.g, Carubv10004004m.g, Carubv10004014m.g, Carubv10004015m.g, Carubv10004019m.g, Carubv10004035m.g, Carubv10004038m.g, Carubv10004040m.g,
Carubv10004041m.g, Carubv10004045m.g, Carubv10004056m.g, Carubv10004059m.g, Carubv10004060m.g, Carubv10004062m.g, Carubv10004075m.g, Carubv10004083m.g, Carubv10004084m.g, Carubv10004085m.g, Carubv10004087m.g, Carubv10004096m.g, Carubv10004098m.g, Carubv10004103m.g, Carubv10004104m.g, Carubv10004111m.g, Carubv10004113m.g, Carubv10004117m.g, Carubv10004120m.g, Carubv10004121m.g, Carubv10004128m.g, Carubv10004133m.g, Carubv10004137m.g, Carubv10004138m.g, Carubv10004140m.g,
Carubv10004141m.g, Carubv10004143m.g, Carubv10004145m.g, Carubv10004161m.g, Carubv10004162m.g, Carubv10004163m.g, Carubv10004170m.g, Carubv10004176m.g, Carubv10004179m.g, Carubv10004189m.g, Carubv10004192m.g, Carubv10004199m.g, Carubv10004200m.g, Carubv10004202m.g, Carubv10004204m.g, Carubv10004206m.g, Carubv10004212m.g, Carubv10004216m.g, Carubv10004217m.g, Carubv10004219m.g, Carubv10004223m.g, Carubv10004228m.g, Carubv10004237m.g, Carubv10004238m.g, Carubv10004240m.g,
Carubv10004244m.g, Carubv10004246m.g, Carubv10004247m.g, Carubv10004255m.g, Carubv10004258m.g, Carubv10004263m.g, Carubv10004269m.g, Carubv10004284m.g, Carubv10004285m.g, Carubv10004290m.g, Carubv10004294m.g, Carubv10004296m.g, Carubv10004297m.g, Carubv10004302m.g, Carubv10004312m.g, Carubv10004313m.g, Carubv10004319m.g, Carubv10004325m.g, Carubv10004329m.g, Carubv10004330m.g, Carubv10004331m.g, Carubv10004334m.g, Carubv10004339m.g, Carubv10004342m.g, Carubv10004345m.g,
Carubv10004349m.g, Carubv10004360m.g, Carubv10004365m.g, Carubv10004366m.g, Carubv10004367m.g, Carubv10004376m.g, Carubv10004377m.g, Carubv10004384m.g, Carubv10004386m.g, Carubv10004390m.g, Carubv10004402m.g, Carubv10004407m.g, Carubv10004421m.g, Carubv10004433m.g, Carubv10004434m.g, Carubv10004435m.g, Carubv10004447m.g, Carubv10004449m.g, Carubv10004450m.g, Carubv10004452m.g, Carubv10004458m.g, Carubv10004459m.g, Carubv10004463m.g, Carubv10004464m.g, Carubv10004467m.g,
Carubv10004472m.g, Carubv10004477m.g, Carubv10004478m.g, Carubv10004488m.g, Carubv10004489m.g, Carubv10004491m.g, Carubv10004494m.g, Carubv10004500m.g, Carubv10004503m.g, Carubv10004512m.g, Carubv10004514m.g, Carubv10004518m.g, Carubv10004523m.g, Carubv10004524m.g, Carubv10004528m.g, Carubv10004534m.g, Carubv10004535m.g, Carubv10004539m.g, Carubv10004542m.g, Carubv10004544m.g, Carubv10004554m.g, Carubv10004557m.g, Carubv10004560m.g, Carubv10004561m.g, Carubv10004566m.g,
Carubv10004569m.g, Carubv10004573m.g, Carubv10004578m.g, Carubv10004579m.g, Carubv10004584m.g, Carubv10004587m.g, Carubv10004602m.g, Carubv10004605m.g, Carubv10004606m.g, Carubv10004614m.g, Carubv10004615m.g, Carubv10004616m.g, Carubv10004617m.g, Carubv10004618m.g, Carubv10004626m.g, Carubv10004628m.g, Carubv10004630m.g, Carubv10004636m.g, Carubv10004644m.g, Carubv10004651m.g, Carubv10004652m.g, Carubv10004656m.g, Carubv10004667m.g, Carubv10004672m.g, Carubv10004674m.g,
Carubv10004687m.g, Carubv10004698m.g, Carubv10004706m.g, Carubv10004712m.g, Carubv10004715m.g, Carubv10004725m.g, Carubv10004726m.g, Carubv10004730m.g, Carubv10004732m.g, Carubv10004734m.g, Carubv10004743m.g, Carubv10004746m.g, Carubv10004748m.g, Carubv10004749m.g, Carubv10004752m.g, Carubv10004762m.g, Carubv10004767m.g, Carubv10004779m.g, Carubv10004789m.g, Carubv10004790m.g, Carubv10004794m.g, Carubv10004795m.g, Carubv10004798m.g, Carubv10004799m.g, Carubv10004800m.g,
Carubv10004801m.g, Carubv10004804m.g, Carubv10004806m.g, Carubv10004810m.g, Carubv10004813m.g, Carubv10004820m.g, Carubv10004823m.g, Carubv10004825m.g, Carubv10004827m.g, Carubv10004832m.g, Carubv10004837m.g, Carubv10004843m.g, Carubv10004845m.g, Carubv10004849m.g, Carubv10004864m.g, Carubv10004870m.g, Carubv10004871m.g, Carubv10004874m.g, Carubv10004877m.g, Carubv10004884m.g, Carubv10004890m.g, Carubv10004892m.g, Carubv10004894m.g, Carubv10004908m.g, Carubv10004909m.g,
Carubv10004910m.g, Carubv10004914m.g, Carubv10004923m.g, Carubv10004926m.g, Carubv10004929m.g, Carubv10004930m.g, Carubv10004935m.g, Carubv10004938m.g, Carubv10004940m.g, Carubv10004942m.g, Carubv10004944m.g, Carubv10004945m.g, Carubv10004949m.g, Carubv10004950m.g, Carubv10004953m.g, Carubv10004955m.g, Carubv10004962m.g, Carubv10004972m.g, Carubv10004974m.g, Carubv10004986m.g, Carubv10004995m.g, Carubv10004996m.g, Carubv10004998m.g, Carubv10004999m.g, Carubv10005004m.g,
Carubv10005011m.g, Carubv10005012m.g, Carubv10005013m.g, Carubv10005014m.g, Carubv10005017m.g, Carubv10005018m.g, Carubv10005020m.g, Carubv10005023m.g, Carubv10005028m.g, Carubv10005034m.g, Carubv10005036m.g, Carubv10005042m.g, Carubv10005047m.g, Carubv10005048m.g, Carubv10005049m.g, Carubv10005050m.g, Carubv10005052m.g, Carubv10005053m.g, Carubv10005055m.g, Carubv10005056m.g, Carubv10005060m.g, Carubv10005062m.g, Carubv10005064m.g, Carubv10005069m.g, Carubv10005071m.g,
Carubv10005072m.g, Carubv10005074m.g, Carubv10005081m.g, Carubv10005083m.g, Carubv10005085m.g, Carubv10005086m.g, Carubv10005094m.g, Carubv10005096m.g, Carubv10005098m.g, Carubv10005099m.g, Carubv10005107m.g, Carubv10005110m.g, Carubv10005112m.g, Carubv10005113m.g, Carubv10005116m.g, Carubv10005119m.g, Carubv10005121m.g, Carubv10005127m.g, Carubv10005128m.g, Carubv10005130m.g, Carubv10005132m.g, Carubv10005148m.g, Carubv10005164m.g, Carubv10005165m.g, Carubv10005169m.g,
Carubv10005172m.g, Carubv10005175m.g, Carubv10005178m.g, Carubv10005180m.g, Carubv10005182m.g, Carubv10005183m.g, Carubv10005184m.g, Carubv10005186m.g, Carubv10005191m.g, Carubv10005192m.g, Carubv10005194m.g, Carubv10005198m.g, Carubv10005201m.g, Carubv10005203m.g, Carubv10005210m.g, Carubv10005212m.g, Carubv10005215m.g, Carubv10005221m.g, Carubv10005228m.g, Carubv10005229m.g, Carubv10005231m.g, Carubv10005233m.g, Carubv10005238m.g, Carubv10005241m.g, Carubv10005249m.g,
Carubv10005258m.g, Carubv10005261m.g, Carubv10005276m.g, Carubv10005282m.g, Carubv10005287m.g, Carubv10005291m.g, Carubv10005293m.g, Carubv10005295m.g, Carubv10005297m.g, Carubv10005300m.g, Carubv10005303m.g, Carubv10005307m.g, Carubv10005309m.g, Carubv10005310m.g, Carubv10005312m.g, Carubv10005320m.g, Carubv10005323m.g, Carubv10005325m.g, Carubv10005328m.g, Carubv10005329m.g, Carubv10005331m.g, Carubv10005334m.g, Carubv10005338m.g, Carubv10005341m.g, Carubv10005345m.g,
Carubv10005349m.g, Carubv10005350m.g, Carubv10005361m.g, Carubv10005366m.g, Carubv10005368m.g, Carubv10005371m.g, Carubv10005375m.g, Carubv10005376m.g, Carubv10005380m.g, Carubv10005384m.g, Carubv10005388m.g, Carubv10005389m.g, Carubv10005401m.g, Carubv10005405m.g, Carubv10005408m.g, Carubv10005412m.g, Carubv10005416m.g, Carubv10005417m.g, Carubv10005420m.g, Carubv10005421m.g, Carubv10005422m.g, Carubv10005426m.g, Carubv10005427m.g, Carubv10005430m.g, Carubv10005431m.g,
Carubv10005434m.g, Carubv10005435m.g, Carubv10005442m.g, Carubv10005446m.g, Carubv10005451m.g, Carubv10005455m.g, Carubv10005461m.g, Carubv10005464m.g, Carubv10005466m.g, Carubv10005468m.g, Carubv10005475m.g, Carubv10005478m.g, Carubv10005485m.g, Carubv10005487m.g, Carubv10005489m.g, Carubv10005497m.g, Carubv10005498m.g, Carubv10005500m.g, Carubv10005503m.g, Carubv10005505m.g, Carubv10005508m.g, Carubv10005513m.g, Carubv10005514m.g, Carubv10005524m.g, Carubv10005528m.g,
Carubv10005530m.g, Carubv10005536m.g, Carubv10005537m.g, Carubv10005538m.g, Carubv10005539m.g, Carubv10005541m.g, Carubv10005546m.g, Carubv10005548m.g, Carubv10005551m.g, Carubv10005555m.g, Carubv10005559m.g, Carubv10005564m.g, Carubv10005566m.g, Carubv10005567m.g, Carubv10005577m.g, Carubv10005578m.g, Carubv10005580m.g, Carubv10005583m.g, Carubv10005591m.g, Carubv10005592m.g, Carubv10005594m.g, Carubv10005599m.g, Carubv10005601m.g, Carubv10005606m.g, Carubv10005610m.g
